17-beta Hydroxysteroid Dehydrogenase III Deficiency (SMP0120437, PW121688)

Organism: Mus musculus
Category: Metabolite Pathway / Disease
Propagated by homology from PW000059

Summary:
17-beta hydroxysteroid dehydrogenase III deficiency, also known as 17-KSR deficiency or male pseudohermaphroditism with gynecomastia (MPH), is as rare inborn error of metabolism (IEM) and autosomal recessive disorder of the androgen and estrogen metabolism pathway. It is caused by a mutation in the HSD17B3 gene, which encodes the enzyme testosterone 17-beta-dehydrogenase 3, which is responsible for catalyzing the reversible formation of androstenedione from testosterone. This leads to an accumulation of androstenedione and dehydroepiandrosterone in the body, as well as a lack of testosterone produced. 17-KSR deficiency is characterized by an absence of testosterone in the testis until puberty, where testosterone is produced outside of the gonads. Symptoms include infertility and external female genitalia until puberty, when secondary male sex characteristics occur, as well as gynecomastia. Due to this, many individuals with this disorder are raised as female despite being genetically male, until puberty. Treatment can include removal of testes before puberty, preventing any masculinization at puberty, as well as surgical treatment of genitalia. However, there is no known treatment for restoring the fertility of affected individuals. It is estimated that 17-KSR deficiency affects 1 in 150,000 individuals in The Netherlands, without much information for the rest of the world.

Reactions:
1. NAD + 17a-Hydroxypregnenolone => NADH + 17-Hydroxyprogesterone + Hydrogen Ion; enzyme: Short-chain dehydrogenase/reductase family 42E member 1 (Sdr42e1); in Endoplasmic Reticulum Membrane
2. 17-Hydroxyprogesterone => Androstenedione; enzyme: 1,25-dihydroxyvitamin D(3) 24-hydroxylase, mitochondrial (Cyp24a1); in Endoplasmic Reticulum Membrane
3. Reduced flavoprotein + Oxygen + Androstenedione => Water + Oxidized flavoprotein + 19-Hydroxyandrost-4-ene-3,17-dione; enzyme: Sterol 26-hydroxylase, mitochondrial (Cyp27a1); EC 1.14.14.14; in Endoplasmic Reticulum
4. Oxygen + 19-Hydroxyandrost-4-ene-3,17-dione + Reduced flavoprotein => 19-Oxoandrost-4-ene-3,17-dione + 2 Water + Oxidized flavoprotein; enzyme: Sterol 26-hydroxylase, mitochondrial (Cyp27a1); EC 1.14.14.14; in Cytoplasm
5. Oxygen + 19-Oxoandrost-4-ene-3,17-dione + Reduced flavoprotein => Water + Formic acid + Oxidized flavoprotein + Estrone; enzyme: Sterol 26-hydroxylase, mitochondrial (Cyp27a1); EC 1.14.14.14; in Cytoplasm
6. Estrone + Phosphoadenosine phosphosulfate => Adenosine 3',5'-diphosphate + Estrone sulfate; enzyme: Estrogen sulfotransferase (Sult1e1); EC 2.8.2.4; in Cytoplasm
7. 17a-Hydroxypregnenolone => Dehydroepiandrosterone; enzyme: 1,25-dihydroxyvitamin D(3) 24-hydroxylase, mitochondrial (Cyp24a1); in Endoplasmic Reticulum Membrane
8. Dehydroepiandrosterone + NAD => NADH + Androstenedione + Hydrogen Ion; enzyme: Short-chain dehydrogenase/reductase family 42E member 1 (Sdr42e1); in Endoplasmic Reticulum Membrane
9. Dehydroepiandrosterone + Phosphoadenosine phosphosulfate => Adenosine 3',5'-diphosphate + Dehydroepiandrosterone sulfate; enzyme: Sulfotransferase family cytosolic 2B member 1 (Sult2b1); EC 2.8.2.2; in Cytoplasm
10. Water + Dehydroepiandrosterone sulfate => Sulfate + Dehydroepiandrosterone; enzyme: Arylsulfatase I (Arsi); EC 3.1.6.2; in Endoplasmic Reticulum Membrane
11. 5b-Dihydrotestosterone + NADP <=> Hydrogen Ion + Testosterone + NADPH; enzyme: Alcohol dehydrogenase [NADP(+)] (Akr1a1); EC 1.3.1.3; in Cytoplasm
12. Testosterone + Oxygen + Reduced flavoprotein => Water + 19-Hydroxytestosterone + Oxidized flavoprotein; enzyme: Sterol 26-hydroxylase, mitochondrial (Cyp27a1); EC 1.14.14.14; in Endoplasmic Reticulum Membrane
13. Oxygen + 19-Hydroxytestosterone + Reduced flavoprotein => 2 Water + Oxidized flavoprotein + 19-Oxotestosterone; enzyme: Sterol 26-hydroxylase, mitochondrial (Cyp27a1); EC 1.14.14.14; in Cytoplasm
14. Oxygen + 19-Oxotestosterone + Reduced flavoprotein => Estradiol + Formic acid + Oxidized flavoprotein; enzyme: Sterol 26-hydroxylase, mitochondrial (Cyp27a1); EC 1.14.14.14; in Cytoplasm
15. Uridine diphosphate glucuronic acid + Estradiol => 17-β-Estradiol-3-glucuronide + Uridine 5'-diphosphate; enzyme: 2-hydroxyacylsphingosine 1-beta-galactosyltransferase (Ugt8a); EC 2.4.1.17; in Endoplasmic Reticulum Membrane
16. Estradiol + NADP <=> Estrone + NADPH; enzyme: Estradiol 17-beta-dehydrogenase 11 (Hsd17b11); EC 1.1.1.62; in Cytoplasm
17. Testosterone + NAD <=> Androstenedione + Hydrogen Ion + NADH; enzyme: Inactive hydroxysteroid dehydrogenase-like protein 1 (Hsdl1); EC 1.1.1.64; in Cytoplasm
18. Testosterone => Testosterone glucuronide; enzyme: 2-hydroxyacylsphingosine 1-beta-galactosyltransferase (Ugt8a); EC 2.4.1.17; in Endoplasmic Reticulum Membrane
19. Dihydrotestosterone + NADP <=> Testosterone + NADPH + Hydrogen Ion; enzyme: 3-oxo-5-alpha-steroid 4-dehydrogenase 1 (Srd5a1); EC 1.3.1.22; in Endoplasmic Reticulum Membrane

Linked pathways:
Steroidogenesis (SMP0000130) via 17-Hydroxyprogesterone, 17a-Hydroxypregnenolone

Proteins:
Sulfotransferase family cytosolic 2B member 1 (Sult2b1, O35400); Reduced flavoprotein; Oxidized flavoprotein; 3-oxo-5-alpha-steroid 4-dehydrogenase 1 (Srd5a1, Q68FF9); Estrogen sulfotransferase, testis isoform (Sult1e1, P49891); Sterol 26-hydroxylase, mitochondrial (Cyp27a1, Q9DBG1); Alcohol dehydrogenase [NADP(+)] (Akr1a1, Q9JII6); Arylsulfatase I (Arsi, Q32KI9); Short-chain dehydrogenase/reductase family 42E member 1 (Sdr42e1, Q9D665); Inactive hydroxysteroid dehydrogenase-like protein 1 (Hsdl1, Q8BTX9); 2-hydroxyacylsphingosine 1-beta-galactosyltransferase (Ugt8a, Q64676); 1,25-dihydroxyvitamin D(3) 24-hydroxylase, mitochondrial (Cyp24a1, Q64441); Estradiol 17-beta-dehydrogenase 11 (Hsd17b11, Q9EQ06)

Metabolites:
17-Hydroxyprogesterone; 17-β-Estradiol-3-glucuronide; 17a-Hydroxypregnenolone; 19-Hydroxyandrost-4-ene-3,17-dione; 19-Hydroxytestosterone; 19-Oxoandrost-4-ene-3,17-dione; 19-Oxotestosterone; 5b-Dihydrotestosterone; Adenosine 3',5'-diphosphate; Androstenedione; Dehydroepiandrosterone; Dehydroepiandrosterone sulfate; Dihydrotestosterone; Estradiol; Estrone; Estrone sulfate; Formic acid; Hydrogen Ion; NAD; NADH; NADP; NADPH; Oxygen; Phosphoadenosine phosphosulfate; Sulfate; Testosterone; Testosterone glucuronide; Uridine 5'-diphosphate; Uridine diphosphate glucuronic acid; Water

References:
PMID 8550739, PMID 7750469, PMID 9360604, PMID 9765259, PMID 1897929, PMID 8612620, PMID 3117546, PMID 21183079, PMID 1840559, PMID 10349636, PMID 11042159, PMID 11076861, PMID 9647753, PMID 12639899